A KEGG organism pathway
Organism: Acidilobus sp. 7A (Prokaryotes > Archaea > Thermoproteota > Acidilobus)
Derived from the reference map by orthology, which does not show that the pathway is active here.

Reactions
- Glycine => L-Serine. 5,10-Methylenetetrahydrofolate + Glycine + H2O <=> Tetrahydrofolate + L-Serine (R00945, EC 2.1.2.1). Catalysed by glycine hydroxymethyltransferase: SE86_07345.
- 2-Phospho-D-glycerate <=> Phosphoenolpyruvate. 2-Phospho-D-glycerate <=> Phosphoenolpyruvate + H2O (R00658, EC 4.2.1.11). Catalysed by enolase 1/2/3: eno (SE86_05635).
- Oxaloacetate => (S)-Malate. (S)-Malate + NAD+ <=> Oxaloacetate + NADH + H+ (R00342, EC 1.1.1.37). Catalysed by malate dehydrogenase: SE86_02240.
- Acetate <=> Acetyl-CoA. ATP + Acetate + CoA <=> AMP + Diphosphate + Acetyl-CoA (R00235, EC 6.2.1.1). Catalysed by acetyl-CoA synthetase: SE86_00255, SE86_03935, SE86_06100, SE86_07475.
- (2R)-3-Sulfolactate => 3-Sulfopyruvate. (2R)-3-Sulfolactate + NAD+ <=> 3-Sulfopyruvate + NADH + H+ (R07136, EC 1.1.1.37). Catalysed by malate dehydrogenase: SE86_02240.
- Glycerone phosphate <=> D-Fructose 1,6-bisphosphate. D-Fructose 1,6-bisphosphate <=> Glycerone phosphate + D-Glyceraldehyde 3-phosphate (R01068, EC 4.1.2.13). Catalysed by fructose 1,6-bisphosphate aldolase/phosphatase: SE86_07315.
- D-Fructose 1,6-bisphosphate => D-Fructose 6-phosphate. D-Fructose 1,6-bisphosphate + H2O <=> D-Fructose 6-phosphate + Orthophosphate (R00762, EC 3.1.3.11). Catalysed by fructose 1,6-bisphosphate aldolase/phosphatase: SE86_07315.
- D-Ribulose 5-phosphate + Formaldehyde <=> D-arabino-Hex-3-ulose 6-phosphate (R05338, EC 4.1.2.43). Catalysed by 3-hexulose-6-phosphate synthase: SE86_04960.
- D-arabino-Hex-3-ulose 6-phosphate <=> D-Fructose 6-phosphate (R05339, EC 5.3.1.27). Catalysed by 6-phospho-3-hexuloisomerase: SE86_03105.
- O-Phospho-L-serine => L-Serine. O-Phospho-L-serine + H2O <=> L-Serine + Orthophosphate (R00582, EC 3.1.3.3). Catalysed by phosphoserine phosphatase: SE86_05700.
- CO2 <=> CO. CO + H2O + 2 Oxidized ferredoxin <=> CO2 + 2 Reduced ferredoxin + 2 H+ (R07157, EC 1.2.7.4). Catalysed by anaerobic carbon-monoxide dehydrogenase iron sulfur subunit: SE86_00625.
- L-Serine => 5,10-Methylenetetrahydromethanopterin. L-Serine + 5,6,7,8-Tetrahydromethanopterin <=> 5,10-Methylenetetrahydromethanopterin + Glycine + H2O (R09099, EC 2.1.2.1). Catalysed by glycine hydroxymethyltransferase: SE86_07345.
- 2-Phospho-D-glycerate <=> 3-Phospho-D-glycerate (R01518, EC 5.4.2.11, 5.4.2.12). Catalysed by 2,3-bisphosphoglycerate-dependent phosphoglycerate mutase: SE86_04825; 2,3-bisphosphoglycerate-independent phosphoglycerate mutase: SE86_06635.
- Formate => CO2. Formate + NAD+ <=> H+ + CO2 + NADH (R00519, EC 1.17.1.9). Catalysed by formate dehydrogenase major subunit: SE86_03715, SE86_04150.
- Acetyl-CoA => Pyruvate. 2 Reduced ferredoxin + Acetyl-CoA + CO2 + 2 H+ <=> 2 Oxidized ferredoxin + Pyruvate + CoA (R01196, EC 1.2.7.1). Catalysed by pyruvate ferredoxin oxidoreductase alpha subunit: SE86_01240, SE86_06405; pyruvate ferredoxin oxidoreductase beta subunit: SE86_01245, SE86_06400; pyruvate ferredoxin oxidoreductase delta subunit: SE86_01235, SE86_06410; pyruvate ferredoxin oxidoreductase gamma subunit: SE86_01230, SE86_06415.

Compounds on the reference map, across all species
CO2; Pyruvate; Acetyl-CoA; Acetate; Oxaloacetate; Glycine; Glyoxylate; Formate; L-Serine; Formaldehyde; Phosphoenolpyruvate; L-Tyrosine; D-Fructose 6-phosphate; Tetrahydrofolate; Glycerone phosphate; D-Glyceraldehyde 3-phosphate; Methanol; 5,10-Methylenetetrahydrofolate; (S)-Malate; Hydroxypyruvate; Glycerone; 3-Phospho-D-glycerate; D-Ribulose 5-phosphate; Methylamine; Acetyl phosphate; D-Xylulose 5-phosphate; CO; D-Glycerate; 2-Oxoadipate; D-Fructose 1,6-bisphosphate; Tyramine; Dimethylamine; Trimethylamine; Sulfoacetaldehyde; 2-Phospho-D-glycerate; Methanofuran; Coenzyme F420; Formylmethanofuran; O-Phospho-L-serine; S-Formylglutathione; N-Methyl-L-glutamate; Reduced coenzyme F420; Trimethylamine N-oxide; 5,6,7,8-Tetrahydromethanopterin; 5-Formyl-5,6,7,8-tetrahydromethanopterin; Methane; 3-Phosphonooxypyruvate; Coenzyme M; 2-(Methylthio)ethanesulfonate; 5,10-Methenyltetrahydromethanopterin; L-Malyl-CoA; 5,10-Methylenetetrahydromethanopterin; 5-Methyl-5,6,7,8-tetrahydromethanopterin; Coenzyme B; 5-Amino-6-(1-D-ribitylamino)uracil; Coenzyme M 7-mercaptoheptanoylthreonine-phosphate heterodisulfide; 3-Sulfopyruvate; D-arabino-Hex-3-ulose 6-phosphate; (2R)-O-Phospho-3-sulfolactate; (2R)-3-Sulfolactate; S-(Hydroxymethyl)glutathione; (R)-(Homo)2-citrate; 2-Oxopimelate; 2-Oxosuberate; 7-Oxoheptanoic acid; 7-Mercaptoheptanoic acid; 7-Mercaptoheptanoylthreonine; (-)-threo-Iso(homo)2-citrate; (R)-(Homo)3-citrate; (-)-threo-Iso(homo)3-citrate; 5-Methyl-H4SPT; Tetrahydrosarcinapterin; Coenzyme F420-3; Coenzyme F420-1; Coenzyme F420-0; 7,8-Didemethyl-8-hydroxy-5-deazariboflavin; (2S)-Lactyl-2-diphospho-5'-guanosine; (2S)-2-Phospholactate; cis-(Homo)2-aconitate; cis-(Homo)3-aconitate; gamma-Glutamyltyramine; (5-Formylfuran-3-yl)methyl phosphate; [5-(Aminomethyl)furan-3-yl]methyl phosphate; [5-(Aminomethyl)furan-3-yl]methyl diphosphate; (4-{4-[2-(gamma-L-Glutamylamino)ethyl]phenoxymethyl}furan-2-yl)methanamine; 5-Amino-5-(4-hydroxybenzyl)-6-(D-ribitylimino)-5,6-dihydrouracil; Dehydro coenzyme F420-0; Enolpyruvoyl-2-diphospho-5'-guanosine

The pathway described above: Methane metabolism - Acidilobus sp. 7A
KEGG pathway acia00680
Class: Metabolism > Energy metabolism

Methane is metabolized principally by methanotrophs and methanogens in the global carbon cycle. Methanotrophs consume methane as the only source of carbon, while methanogens produce methane as a metabolic byproduct. Methylotrophs, which are microorganisms that can obtain energy for growth by oxidizing one-carbon compounds, such as methanol and methane, are situated between methanotrophs and methanogens. Methanogens can obtain energy for growth by converting a limited number of substrates to methane under anaerobic conditions. Three types of methanogenic pathways are known: CO2 to methane, methanol to methane, and acetate to methane. Methanogens use 2-mercaptoethanesulfonate (CoM; coenzyme M) as the terminal methyl carrier in methanogenesis and have four enzymes for CoM biosynthesis. Coenzyme B-Coenzyme M heterodisulfide reductase (Hdr), requiring for the final reaction steps of methanogenic pathway, is divided into two types: cytoplasmic HdrABC in most methanogens and membrane-bound HdrED in Methanosarcina species. In methanotrophs and methyltrophs methane is oxidized to form formaldehyde, which is at the diverging point for further oxidation to CO2 for energy source and assimilation for biosynthesis. There are three pathways that convert formaldehyde to C2 or C3 compounds: serine pathway, ribulose monophosphate pathway, and xylulose monophosphate pathway. The first two pathways are found in prokaryotes and the third is found in yeast. As a special case of methylotrophs, various amines can be used as carbon sources in trimethylamine metabolism.

Related pathways
- Glycolysis / Gluconeogenesis; Pentose phosphate pathway; Glycine, serine and threonine metabolism; Lysine biosynthesis; Glyoxylate and dicarboxylate metabolism; Other carbon fixation pathways; Riboflavin metabolism; Folate biosynthesis; Nitrogen metabolism; Sulfur metabolism
